Glutathione metabolism - Actinacidiphila glaucinigra
KEGG pathway agla00480
Organism: Actinacidiphila glaucinigra (Prokaryotes > Bacteria > Actinomycetota > Actinacidiphila)
Genes are placed on KEGG's reference pathway by orthology. The organism may not use every step.
Class: Metabolism > Metabolism of other amino acids

## Reactions
L-Glutamate => gamma-L-Glutamyl-L-cysteine. ATP + L-Glutamate + L-Cysteine <=> ADP + Orthophosphate + gamma-L-Glutamyl-L-cysteine (R00894, EC 6.3.2.2). Catalysed by glutamate---cysteine ligase: egtA (OIE69_07965); glutamate---cysteine ligase / carboxylate-amine ligase: OIE69_11730, OIE69_38040.
5-Oxoproline => L-Glutamate. ATP + 5-Oxoproline + 2 H2O <=> ADP + Orthophosphate + L-Glutamate (R00251, EC 3.5.2.9). Catalysed by 5-oxoprolinase (ATP-hydrolysing): OIE69_33160; 5-oxoprolinase (ATP-hydrolysing) subunit A: OIE69_32960.
Glutathione => Glutathione disulfide. Hydrogen peroxide + 2 Glutathione <=> Glutathione disulfide + 2 H2O (R00274, EC 1.11.1.9). Catalysed by glutathione peroxidase: OIE69_09005.
Glutathione => Cys-Gly + L-Glutamate. Glutathione + H2O <=> Cys-Gly + L-Glutamate (R00494, EC 3.4.19.13). Catalysed by gamma-glutamyltranspeptidase / glutathione hydrolase: OIE69_10795, ggt (OIE69_10885).
Cys-Gly => Glycine + L-Cysteine. Cys-Gly + H2O <=> L-Cysteine + Glycine (R00899, EC 3.4.11.1, 3.4.11.2). Catalysed by leucyl aminopeptidase: OIE69_28405; aminopeptidase N: pepN (OIE69_25845), pepN (OIE69_25895), pepN (OIE69_29320).
Glutathione + L-Amino acid => (5-L-Glutamyl)-L-amino acid + Cys-Gly. Glutathione + L-Amino acid <=> Cys-Gly + (5-L-Glutamyl)-L-amino acid (R01262, EC 2.3.2.2). Catalysed by gamma-glutamyltranspeptidase / glutathione hydrolase: OIE69_10795, ggt.
R-S-Glutathione => R-S-Cysteinylglycine + L-Glutamate. R-S-Glutathione + H2O <=> R-S-Cysteinylglycine + L-Glutamate (R03916, EC 2.3.2.2). Catalysed by gamma-glutamyltranspeptidase / glutathione hydrolase: OIE69_10795, ggt.
R-S-Cysteinylglycine => S-Substituted L-cysteine + Glycine. R-S-Cysteinylglycine + H2O <=> S-Substituted L-cysteine + Glycine (R04951, EC 3.4.11.1, 3.4.11.2). Catalysed by leucyl aminopeptidase: OIE69_28405; aminopeptidase N: pepN.
NADP+ => NADPH. Isocitrate + NADP+ <=> 2-Oxoglutarate + CO2 + NADPH + H+ (R00267, EC 1.1.1.42). Catalysed by isocitrate dehydrogenase: OIE69_17200, OIE69_32755.
NADP+ => NADPH. 6-Phospho-D-gluconate + NADP+ <=> D-Ribulose 5-phosphate + CO2 + NADPH + H+ (R01528, EC 1.1.1.44). Catalysed by 6-phosphogluconate dehydrogenase: gnd (OIE69_03905), gnd (OIE69_09630), gndA (OIE69_34685).
NADP+ => NADPH. beta-D-Glucose 6-phosphate + NADP+ <=> D-Glucono-1,5-lactone 6-phosphate + NADPH + H+ (R02736, EC 1.1.1.363, 1.1.1.49). Catalysed by glucose-6-phosphate 1-dehydrogenase: zwf (OIE69_03920), zwf (OIE69_09635), zwf (OIE69_29650), zwf (OIE69_34820).
Putrescine => Spermidine. S-Adenosylmethioninamine + Putrescine <=> 5'-Methylthioadenosine + Spermidine (R01920, EC 2.5.1.16). Catalysed by spermidine synthase: OIE69_21700.
Cadaverine => Aminopropylcadaverine. S-Adenosylmethioninamine + Cadaverine <=> 5'-Methylthioadenosine + Aminopropylcadaverine (R08359, EC 2.5.1.16). Catalysed by spermidine synthase: OIE69_21700.
